NADH dehydrogenase in Ferrigenium kumadai An22

Genome GCF_018324385.1 (Betaproteobacteria); 14 of 15 orthologous groups present.

- NuoB, NADH:ubiquinone oxidoreductase 20 kD subunit (chain B) or related Fe-S oxidoreductase (COG0377; EC 7.1.1.2): FGKAn22_RS03770 (WP_212786649.1, 158 aa)
  a ubiquinone + NADH + 5 H(+)(in) = a ubiquinol + NAD(+) + 4 H(+)(out)
- NuoD, NADH:ubiquinone oxidoreductase 49 kD subunit (chain D) (COG0649; EC 7.1.1.2): FGKAn22_RS03780 (WP_212786651.1, 417 aa)
  a ubiquinone + NADH + 5 H(+)(in) = a ubiquinol + NAD(+) + 4 H(+)(out)
- NuoK, NADH:ubiquinone oxidoreductase subunit 11 or 4L (chain K) (COG0713; EC 7.1.1.2): FGKAn22_RS03815 (WP_212786657.1, 101 aa)
  a ubiquinone + NADH + 5 H(+)(in) = a ubiquinol + NAD(+) + 4 H(+)(out)
- NuoA, NADH:ubiquinone oxidoreductase subunit 3 (chain A) (COG0838; EC 7.1.1.2): FGKAn22_RS03765 (WP_212786648.1, 118 aa)
  a ubiquinone + NADH + 5 H(+)(in) = a ubiquinol + NAD(+) + 4 H(+)(out)
- NuoJ, NADH:ubiquinone oxidoreductase subunit 6 (chain J) (COG0839; EC 7.1.1.2): FGKAn22_RS03810 (WP_212786656.1, 203 aa)
  a ubiquinone + NADH + 5 H(+)(in) = a ubiquinol + NAD(+) + 4 H(+)(out)
- NuoC, NADH:ubiquinone oxidoreductase 27 kD subunit (chain C) (COG0852; EC 7.1.1.2): FGKAn22_RS03775 (WP_212786650.1, 196 aa)
  a ubiquinone + NADH + 5 H(+)(in) = a ubiquinol + NAD(+) + 4 H(+)(out)
- NuoH, NADH:ubiquinone oxidoreductase subunit 1 (chain H) (COG1005; EC 7.1.1.2): FGKAn22_RS03800 (WP_212787144.1, 345 aa)
  a ubiquinone + NADH + 5 H(+)(in) = a ubiquinol + NAD(+) + 4 H(+)(out)
- NuoN, NADH:ubiquinone oxidoreductase subunit 2 (chain N) (COG1007; EC 7.1.1.2): FGKAn22_RS03830 (WP_212786660.1, 483 aa)
  a ubiquinone + NADH + 5 H(+)(in) = a ubiquinol + NAD(+) + 4 H(+)(out)
- NuoM, NADH:ubiquinone oxidoreductase subunit 4 (chain M) (COG1008; EC 7.1.1.2): FGKAn22_RS03825 (WP_212786659.1, 496 aa)
  a ubiquinone + NADH + 5 H(+)(in) = a ubiquinol + NAD(+) + 4 H(+)(out)
- NuoL, Membrane H+-translocase/NADH:ubiquinone oxidoreductase subunit 5 (chain L)/Multisubunit Na+/H+ antiporter, MnhA subunit (COG1009; EC 7.1.1.2): FGKAn22_RS03820 (WP_212786658.1, 672 aa)
  a ubiquinone + NADH + 5 H(+)(in) = a ubiquinol + NAD(+) + 4 H(+)(out)
- NuoG, NADH dehydrogenase/NADH:ubiquinone oxidoreductase 75 kD subunit (chain G) (COG1034; EC 7.1.1.2): FGKAn22_RS03795 (WP_212786654.1, 773 aa), FGKAn22_RS05695 (WP_246487470.1, 253 aa)
  a ubiquinone + NADH + 5 H(+)(in) = a ubiquinol + NAD(+) + 4 H(+)(out)
- NuoI, Formate hydrogenlyase subunit 6/NADH:ubiquinone oxidoreductase 23 kD subunit (chain I) (COG1143; EC 7.1.1.2): FGKAn22_RS02600 (WP_212786430.1, 84 aa), FGKAn22_RS03805 (WP_212786655.1, 162 aa), FGKAn22_RS05590 (WP_212786978.1, 96 aa)
  a ubiquinone + NADH + 5 H(+)(in) = a ubiquinol + NAD(+) + 4 H(+)(out)
- NuoF, NADH:ubiquinone oxidoreductase, NADH-binding 51 kD subunit (chain F) (COG1894; EC 7.1.1.2): FGKAn22_RS03790 (WP_212786653.1, 421 aa), FGKAn22_RS05690 (WP_212786998.1, 599 aa), FGKAn22_RS07035 (WP_212784916.1, 420 aa)
  a ubiquinone + NADH + 5 H(+)(in) = a ubiquinol + NAD(+) + 4 H(+)(out)
- NuoE, NADH:ubiquinone oxidoreductase 24 kD subunit (chain E) (COG1905; EC 7.1.1.2): FGKAn22_RS03785 (WP_212786652.1, 159 aa), FGKAn22_RS05690 (WP_212786998.1, 599 aa)
  a ubiquinone + NADH + 5 H(+)(in) = a ubiquinol + NAD(+) + 4 H(+)(out)
Not found in this genome: NDUFA12 (COG3761)
